Peptidoglycan recycling in Paraburkholderia pallida

Class: Cell wall biogenesis. Proteins placed by automatic annotation (unreviewed entries).

Member: anhydro-N-acetylmuramic acid kinase (EC 2.7.1.170). Genes: anmK (E1956_00640, A0A4P7CMP5)
  1,6-anhydro-N-acetyl-beta-muramate + ATP + H2O = N-acetyl-D-muramate 6-phosphate + ADP + H(+) [RHEA:24952]
Member: UDP-N-acetylmuramate L-alanyl-gamma-D-glutamyl-meso-2,6-diaminoheptanedioate ligase (EC 6.3.2.45). Genes: mpl (E1956_05365, A0A4P7CRM0)
  UDP-N-acetyl-alpha-D-muramate + L-alanyl-gamma-D-glutamyl-meso-2,6-diaminopimelate + ATP = UDP-N-acetyl-alpha-D-muramoyl-L-alanyl-gamma-D-glutamyl-meso-2,6-diaminopimelate + ADP + phosphate + H(+) [RHEA:29563]
Other members. Genes: nagZ (E1956_07960, A0A4P7CQ75)
